# Protein translocation > chloroplast > inner envelope TIC translocation system > regulatory factor (Tic22)

Organism: Lonicera japonica
Source: MapMan bin assignment (PLAZA 5.0)

Genes assigned to this bin (1):
- Lj4A773G40

Identifier: 23.1.3.6
Parent bin: Protein translocation > chloroplast > inner envelope TIC translocation system
